Dafachronic acid biosynthesis in Leptobrachium leishanense

Class: Steroid hormone biosynthesis. Proteins placed by automatic annotation (unreviewed entries).

Member: cholesterol 7-desaturase (EC 1.14.19.21). Genes: ENSLLEG00000010110.1 (A0A8C5MP80)
  cholesterol + NADPH + O2 + H(+) = 7-dehydrocholesterol + NADP(+) + 2 H2O [RHEA:45024]
  cholesterol + NADH + O2 + H(+) = 7-dehydrocholesterol + NAD(+) + 2 H2O [RHEA:51644]
